# Penicillin and cephalosporin biosynthesis - Pseudactinotalea sp. HY158
KEGG pathway psei00311
Organism: Pseudactinotalea sp. HY158 (Prokaryotes > Bacteria > Actinomycetota > Pseudactinotalea)
Derived from the reference map by orthology, which does not show that the pathway is active here.
Class: Metabolism > Biosynthesis of other secondary metabolites

Reactions
* Penicillin => 6-Aminopenicillanate. Penicillin + H2O <=> Carboxylate + 6-Aminopenicillanate (R02170, EC 3.5.1.11). Catalysed by penicillin G amidase: GCE65_02925.
* Penicillin => Penicilloic acid. Penicillin + H2O <=> Penicilloic acid (R06363, EC 3.5.2.6). Catalysed by beta-lactamase class A: GCE65_12075.
